Organism: Digitaria exilis
Source: MapMan bin assignment (PLAZA 5.0)

O-acetyltransferase (4):
Dexi5B01G0025660, Dexi9A01G0047930, Dexi9B01G0047340, DexiUA01G0024710

O-acetylserine sulfydrylase (4):
Dexi3A01G0036000, Dexi3B01G0037930, Dexi3B01G0037940, Dexi5A01G0010680

MapMan bin: Amino acid metabolism > biosynthesis > serine family > cysteine
Identifier: 4.1.4.2
Parent bin: Amino acid metabolism > biosynthesis > serine family
Child terms with annotated genes: Amino acid metabolism > biosynthesis > serine family > cysteine > serine O-acetyltransferase (SAT) (4); Amino acid metabolism > biosynthesis > serine family > cysteine > O-acetylserine sulfydrylase (OASS) (4)
